fatty acid beta-oxidation V (unsaturated, odd number, di-isomerase-dependent) in Minicystis rosea
Subsystem of Minicystis-rosea (paromita98/RECONSTRUCTION-OF-GENOME-SCALE-METABOLIC-MODEL), a genome-scale metabolic model of Minicystis rosea. It holds 10 reactions and 3 genes.

1. 3-cis-Dodecenoyl-CoA delta3-cis-delta2-trans-isomerase (rxn02869_c0), EC 5.3.3.8
   (3Z)-Dodecenoyl-CoA <=> H+ + (2E)-Dodecenoyl-CoA  (cytosol)
   Genes: NZ_CP016211_1_11580717_11578552 or NZ_CP016211_1_3588339_3586228

2. cis,cis-3,6-Dodecadienoyl-CoA delta3-cis-delta2-trans-isomerase (rxn03254_c0), EC 5.3.3.8
   cis,cis-3,6-Dodecadienoyl-CoA <=> trans,cis-Lauro-2,6-dienoyl-CoA  (cytosol)
   Genes: NZ_CP016211_1_11580717_11578552 or NZ_CP016211_1_3588339_3586228

3. hexadecenoyl-coa cis-trans isomerization (rxn08706_c0), EC 5.3.3.8
   Hexadecenoyl-CoA => H+ + (2E)-Hexadecenoyl-CoA  (cytosol)
   Genes: NZ_CP016211_1_11580717_11578552 or NZ_CP016211_1_3588339_3586228

4. Octadecenoyl-coa cis-trans isomerization (rxn09038_c0), EC 5.3.3.8
   Octadecenoyl-CoA => (2E)-Octadecenoyl-CoA  (cytosol)
   Genes: NZ_CP016211_1_11580717_11578552 or NZ_CP016211_1_3588339_3586228

5. tetradecenoyl-coa cis-trans isomerization (rxn09288_c0), EC 5.3.3.8
   Tetradecenoyl-CoA => H+ + (2E)-Tetradecenoyl-CoA  (cytosol)
   Genes: NZ_CP016211_1_11580717_11578552 or NZ_CP016211_1_3588339_3586228

6. acyl-CoA oxidase (octadecanoyl-CoA), peroxisomal (rxn09475_c0), EC 1.3.3.6
   H+ + O2 + strcoa => H2O2 + (2E)-Octadecenoyl-CoA  (cytosol)
   Genes: NZ_CP016211_1_8252097_8253245

7. acyl-CoA oxidase (hexadecanoyl-CoA), peroxisomal (rxn09476_c0), EC 1.3.3.6
   O2 + Palmitoyl-CoA => H2O2 + (2E)-Hexadecenoyl-CoA  (cytosol)
   Genes: NZ_CP016211_1_8252097_8253245

8. acyl-CoA oxidase (rxn09477_c0), EC 1.3.3.6
   O2 + Myristoyl-CoA => H2O2 + (2E)-Tetradecenoyl-CoA  (cytosol)
   Genes: NZ_CP016211_1_8252097_8253245

9. acyl-CoA oxidase (dodecanoyl-CoA), peroxisomal (rxn09478_c0), EC 1.3.3.6
   O2 + Lauroyl-CoA => H2O2 + (2E)-Dodecenoyl-CoA  (cytosol)
   Genes: NZ_CP016211_1_8252097_8253245

10. acyl-CoA oxidase (decanoyl-CoA), peroxisomal (rxn09479_c0), EC 1.3.3.6
   O2 + Decanoyl-CoA => H2O2 + (2E)-Decenoyl-CoA  (cytosol)
   Genes: NZ_CP016211_1_8252097_8253245

Genes: NZ_CP016211_1_11580717_11578552, NZ_CP016211_1_3588339_3586228, NZ_CP016211_1_8252097_8253245